# EGFR tyrosine kinase inhibitor resistance - Mirounga angustirostris (Northern elephant seal)
KEGG pathway mano01521
Organism: Mirounga angustirostris (Northern elephant seal) (Eukaryotes > Animals > Mammals > Carnivora)
Genes are placed on KEGG's reference pathway by orthology. The organism may not use every step.
Only part of this genome's gene assignments is listed here.
Class: Human Diseases > Drug resistance: antineoplastic

[Interactions and regulation (reference wiring, genes placed by orthology)]
- EGF activates EGFR, the complex of ERBB2 + EGFR and the complex of EGFR + ERBB3.
- The complex of ERBB2 + EGFR activates JAK1/JAK2, SRC, GAB1, PLCG1/PLCG2 and SHC1 group (SHC1, SHC2, SHC3, SHC4).
- SRC activates STAT3 by phosphorylation.
- JAK1/JAK2 activates STAT3 by phosphorylation.
- STAT3 binds STAT3.
- GAB1 activates PIK3CD group (PIK3CD, PIK3CA, PIK3CB, PIK3R2, PIK3R1, PIK3R3).
- PIK3CD group activates Phosphatidylinositol-3,4,5-trisphosphate.
- Phosphatidylinositol-3,4,5-trisphosphate activates AKT3/AKT2/AKT1.
- AKT3/AKT2/AKT1 activates MTOR by phosphorylation.
- AKT3/AKT2/AKT1 inhibits BAD, GSK3B and FOXO3 by phosphorylation.
- FOXO3 induces expression of BCL2L11.
- MTOR activates RPS6KB1/RPS6KB2 by phosphorylation.
- MTOR inhibits EIF4EBP1 by phosphorylation.
- RPS6KB1/RPS6KB2 activates 123834713 [RP-S6e]/123857149 [RP-S6e]/123860352 [RP-S6e].
- SHC1 group activates GRB2.
- GRB2 activates SOS1/SOS2.
- SOS1/SOS2 activates HRAS/KRAS/NRAS.
- HRAS/KRAS/NRAS activates BRAF/RAF1/ARAF.
- BRAF/RAF1/ARAF activates MAP2K1/MAP2K2 by phosphorylation.
- MAP2K1/MAP2K2 activates MAPK3/MAPK1 by phosphorylation.
- MAPK3/MAPK1 inhibits BCL2L11 by phosphorylation.
- BCL2L11 activates BAX.
- BCL2L11 inhibits BCL2L1 and BCL2.
- BCL2L1 inhibits BAX.
- BCL2 inhibits BAX.
- PLCG1/PLCG2 activates Diacylglycerol.
- Diacylglycerol activates PRKCB/PRKCG/123853847 [PRKCA].
- PRKCB/PRKCG/123853847 [PRKCA] indirectly activates BRAF/RAF1/ARAF.
- EGFR activates JAK1/JAK2, SRC, GAB1, PLCG1/PLCG2 and SHC1 group.
- The complex of EGFR + ERBB3 activates JAK1/JAK2, SRC, GAB1, PLCG1/PLCG2 and SHC1 group.
- Gefitinib (JP19/USAN/INN) inhibits EGFR (this link is lost in the disease state).
- Erlotinib (INN) inhibits EGFR (this link is lost in the disease state).
- NRG2 activates the complex of EGFR + ERBB3 and the complex of ERBB3 + ERBB2.
- The complex of ERBB3 + ERBB2 activates JAK1/JAK2, SRC, GAB1, PLCG1/PLCG2 and SHC1 group.
- PTEN inhibits Phosphatidylinositol-3,4,5-trisphosphate (this link is lost in the disease state).
- HGF activates the complex of MET + ERBB3 and MET.
- MET activates ERBB3 by phosphorylation.
- MET activates JAK1/JAK2, SRC, GAB1, PLCG1/PLCG2 and SHC1 group.
- The complex of MET + ERBB3 activates JAK1/JAK2, SRC, GAB1, PLCG1/PLCG2 and SHC1 group.
- IGF1 activates IGF1R.
- IGF1R activates JAK1/JAK2, SRC, GAB1, PLCG1/PLCG2 and SHC1 group.
- VEGFA activates KDR.
- KDR activates JAK1/JAK2, SRC, GAB1, PLCG1/PLCG2 and SHC1 group.
- PDGFA/PDGFC/PDGFD activates PDGFRA/PDGFRB.
- PDGFRA/PDGFRB activates JAK1/JAK2, SRC, GAB1, PLCG1/PLCG2 and SHC1 group.
- GAS6 activates AXL.
- AXL activates JAK1/JAK2, SRC, GAB1, PLCG1/PLCG2 and SHC1 group.
- IL6 activates IL6R.
- IL6R activates JAK1/JAK2, SRC, GAB1, PLCG1/PLCG2 and SHC1 group.
- FGFR2/FGFR3 activates JAK1/JAK2, SRC, GAB1, PLCG1/PLCG2 and SHC1 group.

[Genes]
- PIK3CD (123860097): phosphatidylinositol-4,5-bisphosphate 3-kinase catalytic subunit alpha/beta/delta [K00922; EC 2.7.1.153]
- PIK3CA (123863609): phosphatidylinositol-4,5-bisphosphate 3-kinase catalytic subunit alpha/beta/delta [K00922; EC 2.7.1.153]
- PIK3CB (123863778): phosphatidylinositol-4,5-bisphosphate 3-kinase catalytic subunit alpha/beta/delta [K00922; EC 2.7.1.153]
- PTEN (123846370): phosphatidylinositol-3,4,5-trisphosphate 3-phosphatase and dual-specificity protein phosphatase PTEN [K01110; EC 3.1.3.16, 3.1.3.48, 3.1.3.67]
- PLCG1 (123851785): phosphatidylinositol phospholipase C, gamma-1 [K01116; EC 3.1.4.11]
- BAD (123857011): Bcl-2-antagonist of cell death [K02158]
- BAX (123855844): apoptosis regulator BAX [K02159]
- BCL2 (123852534): apoptosis regulator Bcl-2 [K02161]
- PIK3R2 (123833933): phosphoinositide-3-kinase regulatory subunit alpha/beta/delta [K02649]
- PIK3R1 (123858722): phosphoinositide-3-kinase regulatory subunit alpha/beta/delta [K02649]
- PIK3R3 (123859654): phosphoinositide-3-kinase regulatory subunit alpha/beta/delta [K02649]
- 123853847: classical protein kinase C alpha type [K02677; EC 2.7.11.13]
- HRAS (123856809): GTPase HRas [K02833]
- 123834713: small ribosomal subunit protein eS6-like [K02991]
- 123857149: LOW QUALITY PROTEIN: small ribosomal subunit protein eS6-like [K02991]
- 123860352: small ribosomal subunit protein eS6-like [K02991]
- GSK3B (123863417): glycogen synthase kinase 3 beta [K03083; EC 2.7.11.26]
- SOS1 (123851004): son of sevenless [K03099]
- SOS2 (123861572): son of sevenless [K03099]
- EGF (123848320): epidermal growth factor [K04357]
- PDGFA (123844948): platelet-derived growth factor subunit A [K04359]
- EGFR (123835739): epidermal growth factor receptor [K04361; EC 2.7.10.1]
- PDGFRA (123848562): platelet-derived growth factor receptor alpha [K04363; EC 2.7.10.1]
- GRB2 (123853774): growth factor receptor-bound protein 2 [K04364]
- BRAF (123835238): B-Raf proto-oncogene serine/threonine-protein kinase [K04365; EC 2.7.11.1]
- RAF1 (123833543): RAF proto-oncogene serine/threonine-protein kinase [K04366; EC 2.7.11.1]
- MAP2K1 (123861074): mitogen-activated protein kinase kinase 1 [K04368; EC 2.7.12.2]
- MAP2K2 (123834235): mitogen-activated protein kinase kinase 2 [K04369; EC 2.7.12.2]
- MAPK3 (123844599): mitogen-activated protein kinase 1/3 [K04371; EC 2.7.11.24]
- MAPK1 (123852845): mitogen-activated protein kinase 1/3 [K04371; EC 2.7.11.24]
- JAK2 (123849510): Janus kinase 2 [K04447; EC 2.7.10.2]
- AKT3 (123846295): RAC serine/threonine-protein kinase [K04456; EC 2.7.11.1]
- AKT2 (123855664): RAC serine/threonine-protein kinase [K04456; EC 2.7.11.1]
- AKT1 (123861962): RAC serine/threonine-protein kinase [K04456; EC 2.7.11.1]
- BCL2L1 (123851657): Bcl-2-like 1 (apoptosis regulator Bcl-X) [K04570]
- RPS6KB1 (123854207): ribosomal protein S6 kinase beta [K04688; EC 2.7.11.1]
- RPS6KB2 (123856897): ribosomal protein S6 kinase beta [K04688; EC 2.7.11.1]
- STAT3 (123854719): signal transducer and activator of transcription 3 [K04692]
- IL6R (123845740): interleukin 6 receptor [K05055]
- ERBB2 (123854035): receptor tyrosine-protein kinase erbB-2 [K05083; EC 2.7.10.1]
- ERBB3 (123843646): receptor tyrosine-protein kinase erbB-3 [K05084; EC 2.7.10.1]
- IGF1R (123860923): insulin-like growth factor 1 receptor [K05087; EC 2.7.10.1]
- PDGFRB (123863373): platelet-derived growth factor receptor beta [K05089; EC 2.7.10.1]
- FGFR2 (123846918): fibroblast growth factor receptor 2 [K05093; EC 2.7.10.1]
- FGFR3 (123848777): fibroblast growth factor receptor 3 [K05094; EC 2.7.10.1]
- KDR (123848559): kinase insert domain protein receptor [K05098; EC 2.7.10.1]
- MET (123835365): proto-oncogene tyrosine-protein kinase Met [K05099; EC 2.7.10.1]
- AXL (123855686): AXL receptor tyrosine kinase [K05115; EC 2.7.10.1]
- IL6 (123836050): interleukin 6 [K05405]
- VEGFA (123837760): vascular endothelial growth factor A [K05448]
- PDGFC (123848137): platelet derived growth factor C/D [K05450]
- PDGFD (123857872): platelet derived growth factor C/D [K05450]
- NRG2 (123857103): neuregulin 2 [K05456]
- IGF1 (123843366): insulin-like growth factor 1 [K05459]
- HGF (123835634): hepatocyte growth factor [K05460]
- GAS6 (123839927): growth arrest-specific 6 [K05464]
- SRC (123851763): tyrosine-protein kinase Src [K05704; EC 2.7.10.2]
- PLCG2 (123855225): phosphatidylinositol phospholipase C, gamma-2 [K05859; EC 3.1.4.11]
- SHC1 (123845751): SHC-transforming protein 1 [K06279]
- MTOR (123860076): serine/threonine-protein kinase mTOR [K07203; EC 2.7.11.1]
- EIF4EBP1 (123847944): eukaryotic translation initiation factor 4E binding protein 1 [K07205]
- KRAS (123840607): GTPase KRas [K07827]
- NRAS (123859231): GTPase NRas [K07828]
- ARAF (123846017): A-Raf proto-oncogene serine/threonine-protein kinase [K08845; EC 2.7.11.1]
- FOXO3 (123836322): forkhead box protein O3 [K09408]
- GAB1 (123848206): GRB2-associated-binding protein 1 [K09593]
- JAK1 (123859527): Janus kinase 1 [K11217; EC 2.7.10.2]
- BCL2L11 (123851046): Bcl-2-like protein 11 [K16341]
- SHC2 (123863110): SHC-transforming protein 2 [K17447]
- SHC3 (123850218): SHC-transforming protein 3 [K17448]
- SHC4 (123861238): SHC-transforming protein 4 [K17449]
- PRKCB (123844559): classical protein kinase C beta type [K19662; EC 2.7.11.13]
- PRKCG (123855104): classical protein kinase C gamma type [K19663; EC 2.7.11.13]
